# Protein biosynthesis > mRNA quality control > Exon Junction complex (EJC) > peripheral components > component ACINUS

Organism: Calamus simplicifolius
Source: MapMan bin assignment (PLAZA 5.0)

Genes assigned to this bin (5):
CALSI_Maker00011559, CALSI_Maker00020166, CALSI_Maker00033836, CALSI_Maker00012862, CALSI_Maker00002259

Identifier: 17.3.1.2.4
Parent bin: Protein biosynthesis > mRNA quality control > Exon Junction complex (EJC) > peripheral components
